Tetrahydrofolate interconversion in Chloracidobacterium thermophilum B

Class: One-carbon metabolism. Proteins placed by automatic annotation (unreviewed entries).

Member: glycine hydroxymethyltransferase (EC 2.1.2.1). Genes: glyA (Cabther_A1192, G2LD86)
  (6R)-5,10-methylene-5,6,7,8-tetrahydrofolate + glycine + H2O = (6S)-5,6,7,8-tetrahydrofolate + L-serine [RHEA:15481]
Member: formate--tetrahydrofolate ligase (EC 6.3.4.3). Genes: fhs (Cabther_A1972, G2LHQ3)
  (6S)-5,6,7,8-tetrahydrofolate + formate + ATP = (6R)-10-formyltetrahydrofolate + ADP + phosphate [RHEA:20221]
Member: methenyltetrahydrofolate cyclohydrolase (EC 3.5.4.9); methylenetetrahydrofolate dehydrogenase (NADP(+)) (EC 1.5.1.5). Genes: folD (Cabther_A0314, G2LE18)
  (6R)-5,10-methenyltetrahydrofolate + H2O = (6R)-10-formyltetrahydrofolate + H(+) [RHEA:23700]
  (6R)-5,10-methylene-5,6,7,8-tetrahydrofolate + NADP(+) = (6R)-5,10-methenyltetrahydrofolate + NADPH [RHEA:22812]
Other members. Genes: Cabther_A0222 (G2LHT4)
